# Tryptophan metabolism - Simplicispira suum
KEGG pathway simp00380
Organism: Simplicispira suum (Prokaryotes > Bacteria > Betaproteobacteria > Simplicispira)
The steps and any description are KEGG's general ones. This genome's genes are matched to them by orthology.
Class: Metabolism > Amino acid metabolism

Tryptophan metabolism, tryptophan => kynurenine => 2-aminomuconate (module M00038, partly present):
(1) L-Tryptophan => L-Formylkynurenine. L-Tryptophan + Oxygen <=> L-Formylkynurenine (R00678, EC 1.13.11.11). Catalysed by tryptophan 2,3-dioxygenase: kynA (C6571_03540).
(2) L-Formylkynurenine => L-Kynurenine. L-Formylkynurenine + H2O <=> Formate + L-Kynurenine (R01959, EC 3.5.1.9). Catalysed by arylformamidase: kynB (C6571_03530).
(3) L-Kynurenine => 3-Hydroxy-L-kynurenine. Reaction R01960. No gene is listed for this step.
(4) 3-Hydroxy-L-kynurenine => 3-Hydroxyanthranilate. 3-Hydroxy-L-kynurenine + H2O <=> 3-Hydroxyanthranilate + L-Alanine (R02668, EC 3.7.1.3). Catalysed by kynureninase: kynU (C6571_03535).
(5) 3-Hydroxyanthranilate => 2-Amino-3-carboxymuconate semialdehyde. Reaction R02665. No gene is listed for this step.
(6) 2-Amino-3-carboxymuconate semialdehyde => 2-Aminomuconate semialdehyde. Reaction R04323. No gene is listed for this step.
(7) 2-Aminomuconate semialdehyde => 2-Aminomuconate. 2-Aminomuconate semialdehyde + NAD+ + H2O <=> 2-Aminomuconate + H+ + NADH (R03889, EC 1.2.1.32). Catalysed by aminomuconate-semialdehyde/2-hydroxymuconate-6-semialdehyde dehydrogenase: C6571_13610.

Further reactions:
L-Tryptophan => Indole. L-Tryptophan + H2O <=> Indole + Pyruvate + Ammonia (R00673, EC 4.1.99.1). Catalysed by tryptophanase: C6571_17110.
3-Hydroxyanthranilate => Cinnavalininate. 2 3-Hydroxyanthranilate + 4 Oxygen <=> Cinnavalininate + 2 Superoxide + 2 Hydrogen peroxide + 2 H+ (R02670, EC 1.11.1.6). Catalysed by catalase: C6571_14260.
Indolepyruvate => Indole-3-acetaldehyde. Indolepyruvate <=> Indole-3-acetaldehyde + CO2 (R01974, EC 4.1.1.74). Catalysed by indolepyruvate decarboxylase: ipdC (C6571_06705).
Indole-3-acetaldehyde => Indole-3-acetate. Indole-3-acetaldehyde + NAD+ + H2O <=> Indole-3-acetate + NADH + H+ (R02678, EC 1.2.1.3). Catalysed by aldehyde dehydrogenase (NAD+): C6571_00860.
(Indol-3-yl)acetamide => Indole-3-acetate. (Indol-3-yl)acetamide + H2O <=> Indole-3-acetate + Ammonia (R03096, EC 3.5.1.4, 3.5.1.-). Catalysed by amidase: C6571_15775; indoleacetamide hydrolase: C6571_15760.
3-Indoleacetonitrile => Indole-3-acetate. 3-Indoleacetonitrile + 2 H2O <=> Indole-3-acetate + Ammonia (R03093, EC 3.5.5.1). Catalysed by nitrilase: C6571_05715.
L-Formylkynurenine => Formylanthranilate. L-Formylkynurenine + H2O <=> Formylanthranilate + L-Alanine (R03936, EC 3.7.1.3). Catalysed by kynureninase: kynU.
Formylanthranilate => Anthranilate. Formylanthranilate + H2O <=> Formate + Anthranilate (R00988, EC 3.5.1.9). Catalysed by arylformamidase: kynB.
L-Kynurenine => Anthranilate. L-Kynurenine + H2O <=> Anthranilate + L-Alanine (R00987, EC 3.7.1.3). Catalysed by kynureninase: kynU.
2-Oxoadipate => Glutaryl-CoA. 2-Oxoadipate + CoA + NAD+ <=> Glutaryl-CoA + CO2 + NADH + H+ (R01933, EC 1.2.1.-). Catalysed by dihydrolipoyl dehydrogenase: lpdA (C6571_03615), lpdA (C6571_15115), lpdA (C6571_15810), lpdA (C6571_17180), C6571_17490; 2-oxoglutarate dehydrogenase E2 component (dihydrolipoamide succinyltransferase): C6571_15110.
Glutaryl-CoA => Crotonoyl-CoA. Glutaryl-CoA + Electron-transferring flavoprotein <=> Crotonoyl-CoA + Reduced electron-transferring flavoprotein + CO2 (R02488, EC 1.3.8.6). Catalysed by glutaryl-CoA dehydrogenase: C6571_12730.
Crotonoyl-CoA => (S)-3-Hydroxybutanoyl-CoA. (S)-3-Hydroxybutanoyl-CoA <=> Crotonoyl-CoA + H2O (R03026, EC 4.2.1.17). Catalysed by enoyl-CoA hydratase: C6571_11115; 3-hydroxyacyl-CoA dehydrogenase / enoyl-CoA hydratase / 3-hydroxybutyryl-CoA epimerase: C6571_04840, C6571_17260.
(S)-3-Hydroxybutanoyl-CoA => Acetoacetyl-CoA. (S)-3-Hydroxybutanoyl-CoA + NAD+ <=> Acetoacetyl-CoA + NADH + H+ (R01975, EC 1.1.1.35). Catalysed by 3-hydroxyacyl-CoA dehydrogenase / enoyl-CoA hydratase / 3-hydroxybutyryl-CoA epimerase: C6571_04840, C6571_17260.
Acetoacetyl-CoA => Acetyl-CoA. 2 Acetyl-CoA <=> CoA + Acetoacetyl-CoA (R00238, EC 2.3.1.9). Catalysed by acetyl-CoA C-acetyltransferase: C6571_04835, C6571_08445, C6571_10295, C6571_14860, C6571_16110, C6571_17265, C6571_18945.
5-Hydroxy-N-formylkynurenine => 5-Hydroxykynurenine. 5-Hydroxy-N-formylkynurenine + H2O <=> 5-Hydroxykynurenine + Formate (R04911, EC 3.5.1.9). Catalysed by arylformamidase: kynB.
5-Hydroxyindoleacetaldehyde => 5-Hydroxyindoleacetate. 5-Hydroxyindoleacetaldehyde + NAD+ + H2O <=> 5-Hydroxyindoleacetate + H+ + NADH (R04903, EC 1.2.1.3). Catalysed by aldehyde dehydrogenase (NAD+): C6571_00860.
